Target: Chrng
Organism: Rattus norvegicus (translated from human by orthology)
Identifier: A0A8I6A2R4

Regulation collected from pathway and interaction resources:
Signalling regulators without a cited paper, each acts on Chrng: A6HRX7, A6HRY0 [CellChatDB]
A0A0G2JSI8 regulates transcription of Chrng [HTRIdb; PMID 20610535]
Binding partners, no direction known: A0A0G2K8J9 [HINT, HuRI, IntAct; PMID 25910212, 25416956, 29892012, 32296183]; A0A8I5ZTU1 [HINT, HuRI, IntAct; PMID 25910212, 25416956, 29892012, 32296183]; A6JK76 [HINT, HuRI, IntAct; PMID 25910212, 25416956, 29892012, 32296183]; D3ZNY7 [HINT, HuRI, IntAct; PMID 25910212, 25416956, 29892012, 32296183]; Krt31 [HINT, HuRI, IntAct; PMID 25910212, 25416956, 29892012, 32296183]; Krt33a [HINT, HuRI, IntAct; PMID 25910212, 25416956, 29892012, 32296183]; Krtap10-1 [HINT, HuRI, IntAct; PMID 25910212, 25416956, 29892012, 32296183]; Krtap10-10l2 [HINT, HuRI, IntAct; PMID 25910212, 25416956, 29892012, 32296183]; Krtap10-1l1 [HINT, HuRI, IntAct; PMID 25910212, 25416956, 29892012, 32296183]; Krtap10-8l1 [HINT, HuRI, IntAct; PMID 25910212, 25416956, 29892012, 32296183]; Krtap10-9 [HINT, HuRI, IntAct; PMID 25910212, 25416956, 29892012, 32296183]; Mdfi [HINT, HuRI, IntAct; PMID 25910212, 32296183]